Pathway: O-Antigen nucleotide sugar biosynthesis - Epinephelus lanceolatus (giant grouper)
KEGG pathway ely00541
Organism: Epinephelus lanceolatus (giant grouper) (Eukaryotes > Animals > Fishes > other Teleostei)
Projected from a reference pathway through KEGG orthologs, so not all of it need apply to this organism.
Class: Metabolism > Glycan biosynthesis and metabolism

[CMP-Neu5Ac/Neu5Gc biosynthesis, animals, UDP-GlcNAc => CMP-Neu5Ac => CMP-Neu5Gc (module M00955, complete in this genome)]
(1) UDP-N-acetyl-alpha-D-glucosamine => N-Acetyl-D-mannosamine. UDP-N-acetyl-alpha-D-glucosamine + H2O <=> N-Acetyl-D-mannosamine + UDP (R00414, EC 3.2.1.183). Catalysed by bifunctional UDP-N-acetylglucosamine 2-epimerase / N-acetylmannosamine kinase: gne (117255161).
(2) N-Acetyl-D-mannosamine => N-Acetyl-D-mannosamine 6-phosphate. ATP + N-Acetyl-D-mannosamine <=> ADP + N-Acetyl-D-mannosamine 6-phosphate (R02705, EC 2.7.1.60). Catalysed by bifunctional UDP-N-acetylglucosamine 2-epimerase / N-acetylmannosamine kinase: gne.
(3) N-Acetyl-D-mannosamine 6-phosphate <=> N-Acetylneuraminate 9-phosphate. N-Acetylneuraminate 9-phosphate + Orthophosphate <=> N-Acetyl-D-mannosamine 6-phosphate + Phosphoenolpyruvate + H2O (R04435, EC 2.5.1.56, 2.5.1.57). Catalysed by sialic acid synthase: nansa (117254746).
(4) N-Acetylneuraminate 9-phosphate => N-Acetylneuraminate. N-Acetylneuraminate 9-phosphate + H2O <=> N-Acetylneuraminate + Orthophosphate (R01805, EC 3.1.3.29). Catalysed by N-acylneuraminate-9-phosphatase: nanp (117248584).
(5) N-Acetylneuraminate <=> CMP-N-acetylneuraminate. CTP + N-Acetylneuraminate <=> Diphosphate + CMP-N-acetylneuraminate (R01117, EC 2.7.7.43). Catalysed by N-acylneuraminate/3-deoxy-D-glycero-D-galacto-nononate cytidylyltransferase: cmasa (117246230).
(6) CMP-N-acetylneuraminate => CMP-N-glycoloylneuraminate. Reaction R01115. No gene is listed for this step.

[GDP-L-Fuc biosynthesis, GDP-Man => GDP-L-Fuc (module M01016, complete in this genome)]
(1) GDP-mannose => GDP-4-dehydro-6-deoxy-D-mannose. GDP-mannose <=> GDP-4-dehydro-6-deoxy-D-mannose + H2O (R00888, EC 4.2.1.47). Catalysed by GDPmannose 4,6-dehydratase: gmds (117253753).
(2) GDP-4-dehydro-6-deoxy-D-mannose => GDP-L-fucose. GDP-L-fucose + NADP+ <=> GDP-4-dehydro-6-deoxy-D-mannose + NADPH + H+ (R05692, EC 1.1.1.271). Catalysed by GDP-L-fucose synthase: 117246841, 117268874.

[Further reactions]
UDP-glucose => UDP-glucuronate. UDP-glucose + H2O + 2 NAD+ <=> UDP-glucuronate + 2 NADH + 2 H+ (R00286, EC 1.1.1.22). Catalysed by UDPglucose 6-dehydrogenase: ugdh (117255529).
dTDP-glucose => dTDP-4-oxo-6-deoxy-D-glucose. dTDP-glucose <=> dTDP-4-oxo-6-deoxy-D-glucose + H2O (R06513, EC 4.2.1.46). Catalysed by dTDP-glucose 4,6-dehydratase: tgds (117255332).
D-Mannose 6-phosphate => 3-Deoxy-D-glycero-D-galacto-non-2-ulopyranosonate 9-phosphate. Phosphoenolpyruvate + D-Mannose 6-phosphate + H2O <=> 3-Deoxy-D-glycero-D-galacto-non-2-ulopyranosonate 9-phosphate + Orthophosphate (R11439, EC 2.5.1.132). Catalysed by sialic acid synthase: nansa.
3-Deoxy-D-glycero-D-galacto-non-2-ulopyranosonate => CMP-3-deoxy-D-glycero-D-galacto-non-2-ulopyranosonate. CTP + 3-Deoxy-D-glycero-D-galacto-non-2-ulopyranosonate <=> Diphosphate + CMP-3-deoxy-D-glycero-D-galacto-non-2-ulopyranosonate (R11441, EC 2.7.7.92). Catalysed by N-acylneuraminate/3-deoxy-D-glycero-D-galacto-nononate cytidylyltransferase: cmasa.
D-Mannose 1-phosphate <=> GDP-mannose. GTP + D-Mannose 1-phosphate <=> Diphosphate + GDP-mannose (R00885, EC 2.7.7.13). Catalysed by mannose-1-phosphate guanylyltransferase: gmppaa (117251722), gmppb (117257408).
N-Glycoloyl-neuraminate <=> CMP-N-glycoloylneuraminate. CTP + N-Glycoloyl-neuraminate <=> Diphosphate + CMP-N-glycoloylneuraminate (R04215, EC 2.7.7.43). Catalysed by N-acylneuraminate/3-deoxy-D-glycero-D-galacto-nononate cytidylyltransferase: cmasa.
Ferricytochrome b5 => Ferrocytochrome b5. NADH + 2 Ferricytochrome b5 <=> NAD+ + 2 Ferrocytochrome b5 + H+ (R00100, EC 1.6.2.2). Catalysed by cytochrome-b5 reductase: cyb5r3 (117249608), cyb5r2 (117261707), cyb5r4 (117265396).
N-Acetylneuraminate => N-Acetyl-D-mannosamine. N-Acetylneuraminate <=> N-Acetyl-D-mannosamine + Pyruvate (R01811, EC 4.1.3.3). Catalysed by N-acetylneuraminate lyase: npl (117253436), 117253462.
D-Glucose 1-phosphate <=> UDP-glucose. UTP + D-Glucose 1-phosphate <=> Diphosphate + UDP-glucose (R00289, EC 2.7.7.9). Catalysed by UTP--glucose-1-phosphate uridylyltransferase: ugp2b (117248726), 117255460.
N-Acetyl-alpha-D-glucosamine 1-phosphate => UDP-N-acetyl-alpha-D-glucosamine. UTP + N-Acetyl-alpha-D-glucosamine 1-phosphate <=> Diphosphate + UDP-N-acetyl-alpha-D-glucosamine (R00416, EC 2.7.7.23). Catalysed by UDP-N-acetylglucosamine/UDP-N-acetylgalactosamine diphosphorylase: uap1 (117254376), uap1l1 (117269294).

[Modules complete in this genome]
CMP-Neu5Ac/Neu5Gc biosynthesis, animals, UDP-GlcNAc => CMP-Neu5Ac => CMP-Neu5Gc (M00955)
GDP-L-Fuc biosynthesis, GDP-Man => GDP-L-Fuc (M01016)
